Lipoprotein biosynthesis (diacylglyceryl transfer) in Nonomuraea zeae

Class: Protein modification. Proteins placed by automatic annotation (unreviewed entries).

Member: phosphatidylglycerol--prolipoprotein diacylglyceryl transferase (EC 2.5.1.145). Genes: lgt (ETD85_54490, A0A5S4FF18), lgt (ETD85_46155, A0A5S4FX88)
  L-cysteinyl-[prolipoprotein] + a 1,2-diacyl-sn-glycero-3-phospho-(1'-sn-glycerol) = an S-1,2-diacyl-sn-glyceryl-L-cysteinyl-[prolipoprotein] + sn-glycerol 1-phosphate + H(+) [RHEA:56712]
